CDP-diacylglycerol biosynthesis in Petrimonas mucosa

Class: Phospholipid metabolism. Proteins placed by automatic annotation (unreviewed entries).

Sub-pathway: CDP-diacylglycerol from sn-glycerol 3-phosphate
Step 3 of 3: phosphatidate cytidylyltransferase (EC 2.7.7.41). Genes: cdsA (ING2E5A_1481, A0A1G4G6Z8)
  a 1,2-diacyl-sn-glycero-3-phosphate + CTP + H(+) = a CDP-1,2-diacyl-sn-glycerol + diphosphate [RHEA:16229]
